Pentose phosphate pathway in Arenimonas malthae CC-JY-1

Class: Carbohydrate degradation. Proteins placed by automatic annotation (unreviewed entries).

Sub-pathway: D-ribose 5-phosphate from D-ribulose 5-phosphate (non-oxidative stage)
Step 1 of 1: ribose-5-phosphate isomerase (EC 5.3.1.6). Genes: rpiA (N790_07635, A0A091BTQ1)
  aldehydo-D-ribose 5-phosphate = D-ribulose 5-phosphate [RHEA:14657]
